Organism: Glycine max
Source: MapMan bin assignment (PLAZA 5.0)

Genes assigned to this bin (2):
- Glyma.14G160900
- LOC100816933 (dihydrofolate synthetase)

MapMan bin: Coenzyme metabolism > tetrahydrofolate metabolism > dihydrofolate synthetase
Identifier: 7.5.4
Parent bin: Coenzyme metabolism > tetrahydrofolate metabolism
